Organism: Oryza glaberrima
Source: OglaberrimaCyc enzyme list, placed on PMN pathways by enzyme name (computationally predicted pathway/genome database)

Reactions in order:
1. H+ + L-serine => ethanolamine + CO2 (EC 4.1.1)
   no enzyme is linked to this step in the database
2. ethanolamine + ATP => H+ + O-phosphoethanolamine + ADP (EC 2.7.1.82)
   enzyme: ethanolamine kinase, encoded by ORGLA01G0049900, ORGLA10G0133600, ORGLA09G0087100
3. S-adenosyl-L-methionine + O-phosphoethanolamine => H+ + S-adenosyl-L-homocysteine + N-methylethanolamine phosphate (EC 2.1.1.103)
   enzyme: phosphoethanolamine N-methyltransferase, encoded by ORGLA06G0210600, ORGLA05G0212800, ORGLA01G0309900, ORGLA05G0124400, ORGLA01G0226500
4. S-adenosyl-L-methionine + N-methylethanolamine phosphate => H+ + N-dimethylethanolamine phosphate + S-adenosyl-L-homocysteine (EC 2.1.1.103)
   no enzyme is linked to this step in the database
5. S-adenosyl-L-methionine + N-dimethylethanolamine phosphate => H+ + phosphocholine + S-adenosyl-L-homocysteine (EC 2.1.1.103)
   no enzyme is linked to this step in the database
6. phosphocholine + H2O => choline + phosphate (EC 3.1.3.75; location: periplasm (sensu Gram-negative Bacteria))
   no enzyme is linked to this step in the database
7. H+ + phosphocholine + CTP => CDP-choline + diphosphate (EC 2.7.7.15)
   enzyme: CTP:phosphocholine cytidylyltransferase, encoded by ORGLA10G0149200, ORGLA08G0031600
8. a 1,2-diacyl-sn-glycerol + CDP-choline => a phosphatidylcholine + CMP + H+ (EC 2.7.8.2)
   enzyme: diacylglycerol cholinephosphotransferase, encoded by ORGLA06G0169700, ORGLA02G0013600, ORGLA06G0060200
9. a phosphatidylcholine + H2O => a phosphatidate + choline + H+ (EC 3.1.4.4)
   enzyme: phosphatidylcholine cholineesterase, encoded by ORGLA01G0043200, ORGLA01G0399000, ORGLA03G0372300, ORGLA09G0078300, ORGLA03G0187500, ORGLA08G0122100, ORGLA03G0012800, ORGLA07G0080400, ORGLA06G0191600, ORGLA06G0168100, ORGLA06G0168200, ORGLA06G0168300, ORGLA02G0013900, ORGLA05G0113600, ORGLA05G0043900
10. S-adenosyl-L-methionine + ethanolamine => H+ + N-monomethylethanolamine + S-adenosyl-L-homocysteine (EC 2.1.1)
11. S-adenosyl-L-methionine + N-monomethylethanolamine => H+ + N-dimethylethanolamine + S-adenosyl-L-homocysteine (EC 2.1.1)
12. S-adenosyl-L-methionine + N-dimethylethanolamine => H+ + choline + S-adenosyl-L-homocysteine (EC 2.1.1)

Genes (28): ORGLA01G0049900, ORGLA10G0133600, ORGLA09G0087100, ORGLA06G0210600, ORGLA05G0212800, ORGLA01G0309900, ORGLA05G0124400, ORGLA01G0226500, ORGLA10G0149200, ORGLA08G0031600, ORGLA06G0169700, ORGLA02G0013600, ORGLA06G0060200, ORGLA01G0043200, ORGLA01G0399000, ORGLA03G0372300, ORGLA09G0078300, ORGLA03G0187500, ORGLA08G0122100, ORGLA03G0012800, ORGLA07G0080400, ORGLA06G0191600, ORGLA06G0168100, ORGLA06G0168200, ORGLA06G0168300, ORGLA02G0013900, ORGLA05G0113600, ORGLA05G0043900

The pathway described above is: superpathway of choline biosynthesis

Identifier: PWY-4762
Pathway class: Fatty Acid and Lipid Biosynthesis
Sub-pathways: choline biosynthesis III; choline biosynthesis I
Evidence in the reference record: curator inference

Summary (from the reference record of this pathway):
Summary from MetaCyc: Choline is a fundamental metabolite in plants because of its contribution to the synthesis of the membrane phospholipid phosphatidylcholine, which accounts for 40 to 60% of lipids in non-plastid plant membranes [PMID 12215503]. Choline is also a precursor for the formation of glycine betaine (glycine betaine biosynthesis III (plants)) in certain plants such as spinach, where this osmoprotectant is accumulated and confers also tolerance to salinity, drought, and other environmental stresses. In addition choline has been recognized as an essential nutrient for humans [PMID 11481443]. The choline biosynthetic pathway enables plants to decouple choline synthesis from lipid metabolism (Kennedy pathway - triacylglycerol biosynthesis) and provides them with the metabolic flexibility to adapt to environmental conditions where large and variable amounts of choline are beneficial for survival [PMID 11461929]. The first step in choline biosynthesis is the direct decarboxylation of serine to ethanolamine [PMID 11461929], which is catalyzed by a serine decarboxylase unique to plants [PMID 14634155]. Ethanolamine is widely recognized as the entrance compound to choline biosynthesis. The synthesis of choline from ethanolamine may take place at three parallel pathways, where three consecutive N-methylation steps are carried out either on free-bases, phospho-bases [PMID 10799484], phosphatidyl-bases [PMID 11481443] or a mixture of the latter. The biosynthesis of choline appears to be regulated by a feedback response of phosphocholine inhibiting its own synthesis by decreasing N-methyltransferase (PEAMT) activities involved in the pathway [PMID 10799484]. The activity of PEAMT was considerably increased when plants were exposed to salt stress [PMID 10799484] [PMID 12232019], which is consistent with the high demand for choline as osmoprotectant precursor in such plants. The release of choline from the different pathway levels is species-specific. Phosphocholine can either be directly dephosphorylated to release choline as observed in spinach [PMID 12232019] or incorporated into phosphatidylcholine with the subsequent release of choline, as in tobacco [PMID 10806254].
